Riboflavin biosynthesis in Cladophialophora yegresii CBS 114405

Class: Cofactor biosynthesis. Proteins placed by automatic annotation (unreviewed entries).

Sub-pathway: 2-hydroxy-3-oxobutyl phosphate from D-ribulose 5-phosphate
Step 1 of 1: 3,4-dihydroxy-2-butanone-4-phosphate synthase (EC 4.1.99.12). Genes: A1O7_00304 (W9X0F3)
  D-ribulose 5-phosphate = (2S)-2-hydroxy-3-oxobutyl phosphate + formate + H(+) [RHEA:18457]

Sub-pathway: riboflavin from 2-hydroxy-3-oxobutyl phosphate and 5-amino-6-(D-ribitylamino)uracil
Step 1 of 2: 6,7-dimethyl-8-ribityllumazine synthase (EC 2.5.1.78). Genes: A1O7_01354 (W9WJ70)
  (2S)-2-hydroxy-3-oxobutyl phosphate + 5-amino-6-(D-ribitylamino)uracil = 6,7-dimethyl-8-(1-D-ribityl)lumazine + phosphate + 2 H2O + H(+) [RHEA:26152]
